AGORA2 Clostridium polynesiense MS1: Thiamine metabolism
Organism: Clostridium polynesiense MS1
6 reactions and 10 genes.

reaction | equation | compartment | EC | gene rule | PMID
HETZK: hydroxyethylthiazole kinase | 4-Methyl-5-(2-hydroxyethyl)-thiazole + ATP => 4-Methyl-5-(2-phosphoethyl)-thiazole + ADP + H+ | cytosol | 2.7.1.50 | TA89_RS11715 | -
TMPPP: thiamine-phosphate diphosphorylase | 2-Methyl-4-amino-5-hydroxymethylpyrimidine diphosphate + 4-Methyl-5-(2-phosphoethyl)-thiazole + H+ => Diphosphate + Thiamin monophosphate | cytosol | 2.5.1.3 | TA89_RS11720 | -
HMPK1: hydroxymethylpyrimidine kinase (ATP) | 4-Amino-5-hydroxymethyl-2-methylpyrimidine + ATP => 4-Amino-2-methyl-5-phosphomethylpyrimidine + ADP + H+ | cytosol | 2.7.1.49 | TA89_RS11725 | -
PMPK: phosphomethylpyrimidine kinase | 4-Amino-2-methyl-5-phosphomethylpyrimidine + ATP => 2-Methyl-4-amino-5-hydroxymethylpyrimidine diphosphate + ADP | cytosol | 2.7.4.7 | TA89_RS11725 | -
THZPSN: thiazole phosphate synthesis | ATP + L-cysteine + 1-deoxy-D-xylulose 5-phosphate + L-tyrosine => 4-Hydroxy-benzyl alcohol + 4-Methyl-5-(2-phosphoethyl)-thiazole + L-alanine + AMP + CO2 + H2O + H+ + Diphosphate | cytosol | - | unknown genes and (TA89_RS09300 or TA89_RS04765 or TA89_RS07615 or TA89_RS05450 or TA89_RS15845 or TA89_RS07715) and unknown genes | -
TMDPK: Thiamin Pyrophosphokinase (Ec 2.7.6.2) | ATP + Thiamin => AMP + H+ + Thiamine diphosphate | cytosol | 2.7.6.2 | TA89_RS05725 | -